A KEGG organism pathway
Organism: Aureispira anguillae (Prokaryotes > Bacteria > Bacteroidota > Aureispira)
The steps and any description are KEGG's general ones. This genome's genes are matched to them by orthology.
Only part of this genome's gene assignments is listed here.

## Genes
AsAng_0003400: NAD-dependent DNA ligase LigA [K01972; EC 6.5.1.2]
AsAng_0042700: DNA primase [K02316; EC 2.7.7.101]
AsAng_0046560: DNA polymerase I [K02335; EC 2.7.7.7]
AsAng_0021150: DNA polymerase III subunit alpha [K02337; EC 2.7.7.7]
AsAng_0048570: DNA polymerase III subunit beta [K02338; EC 2.7.7.7]
AsAng_0006630: DNA polymerase III subunit delta [K02340; EC 2.7.7.7]
AsAng_0036550: 3'-5' exonuclease [K02342; EC 2.7.7.7]
AsAng_0058520: 3'-5' exonuclease [K02342; EC 2.7.7.7]
AsAng_0044850: DNA polymerase III subunit gamma/tau [K02343; EC 2.7.7.7]
AsAng_0018220: ribonuclease H family protein [K03469; EC 3.1.26.4]
AsAng_0043230: ribonuclease HII [K03470; EC 3.1.26.4]

This pathway is DNA replication - Aureispira anguillae.
KEGG pathway aup03030
Class: Genetic Information Processing > Replication and repair

A complex network of interacting proteins and enzymes is required for DNA replication. Generally, DNA replication follows a multistep enzymatic pathway. At the DNA replication fork, a DNA helicase (DnaB or MCM complex) precedes the DNA synthetic machinery and unwinds the duplex parental DNA in cooperation with the SSB or RPA. On the leading strand, replication occurs continuously in a 5 to 3 direction, whereas on the lagging strand, DNA replication occurs discontinuously by synthesis and joining of short Okazaki fragments. In prokaryotes, the leading strand replication apparatus consists of a DNA polymerase (pol III core), a sliding clamp (beta), and a clamp loader (gamma delta complex). The DNA primase (DnaG) is needed to form RNA primers. Normally, during replication of the lagging-strand DNA template, an RNA primer is removed either by an RNase H or by the 5 to 3 exonuclease activity of DNA pol I, and the DNA ligase joins the Okazaki fragments. In eukaryotes, three DNA polymerases (alpha, delta, and epsilon) have been identified. DNA primase forms a permanent complex with DNA polymerase alpha. PCNA and RFC function as a clamp and a clamp loader. FEN 1 and RNase H1 remove the RNA from the Okazaki fragments and DNA ligase I joins the DNA.
